folate polyglutamylation in Laminaria digitata
Subsystem of phaeogem Laminaria digitata MALE, a genome-scale metabolic model of Laminaria digitata. It holds 5 reactions and 38 genes.

1. FPGS (FOLYLPOLYGLUTAMATESYNTH-RXN)
   a tetrahydrofolate + L-glutamate + ATP → a tetrahydrofolate + ADP + phosphate  (cytosol)
   Genes: (L_digitata_M_contig8026_1_1 and L_digitata_M_contig133834_1_1) or (L_digitata_M_contig9660_2_1 and L_digitata_M_contig14570_1_1) or (L_digitata_M_contig310_10_2) or (L_digitata_M_contig5253_3_1) or (L_digitata_M_contig138292_1_1 and L_digitata_M_contig144793_1_1 and L_digitata_M_contig108087_1_1) or (L_digitata_M_contig14570_1_1) or (L_digitata_M_contig1056_8_1) or (L_digitata_M_contig132562_1_1) or (L_digitata_M_contig8026_1_1) or (L_digitata_M_contig9660_2_1) or (L_digitata_M_contig4376_9_1) or (L_digitata_M_contig1056_10_2 and L_digitata_M_contig1056_8_1) or (L_digitata_M_contig133834_1_1) or (L_digitata_M_contig5253_3_1 and L_digitata_M_contig88209_1_1 and L_digitata_M_contig78853_2_1) or (L_digitata_M_contig144793_1_1 and L_digitata_M_contig108087_1_1) or (L_digitata_M_contig109839_1_1) or (L_digitata_M_contig126858_2_1)

2. Formate:tetrahydrofolate ligase (ADP-forming) (FORMATETHFLIG-RXN)
   a tetrahydrofolate + ATP + formate → phosphate + an N10-formyltetrahydrofolate + ADP  (cytosol)
   Genes: (L_digitata_M_contig41469_1_1 and L_digitata_M_contig112964_1_1 and L_digitata_M_contig46414_1_1) or (L_digitata_M_contig855_12_1) or (L_digitata_M_contig16308_1_1 and L_digitata_M_contig127592_1_1) or (L_digitata_M_contig88681_1_1) or (L_digitata_M_contig41469_1_1) or (L_digitata_M_contig96646_1_1 and L_digitata_M_contig127592_1_1 and L_digitata_M_contig81529_1_1 and L_digitata_M_contig16308_1_1 and L_digitata_M_contig91037_1_1) or (L_digitata_M_contig46414_1_1) or (L_digitata_M_contig46414_1_1 and L_digitata_M_contig112964_1_1 and L_digitata_M_contig96646_1_1 and L_digitata_M_contig41469_1_1 and L_digitata_M_contig127592_1_1 and L_digitata_M_contig81529_1_1 and L_digitata_M_contig88681_1_1 and L_digitata_M_contig16308_1_1 and L_digitata_M_contig91037_1_1) or (L_digitata_M_contig16308_1_1) or (L_digitata_M_contig19888_1_1) or (L_digitata_M_contig91037_1_1) or (L_digitata_M_contig81529_1_1)

3. FORMYLTHFGLUSYNTH-RXN
   an N10-formyltetrahydrofolate + L-glutamate + ATP → an N10-formyltetrahydrofolate + ADP + phosphate  (cytosol)
   Genes: (L_digitata_M_contig9660_2_1 and L_digitata_M_contig14570_1_1) or (L_digitata_M_contig8026_1_1 and L_digitata_M_contig133834_1_1) or (L_digitata_M_contig310_10_2) or (L_digitata_M_contig5253_3_1) or (L_digitata_M_contig138292_1_1 and L_digitata_M_contig144793_1_1 and L_digitata_M_contig108087_1_1) or (L_digitata_M_contig14570_1_1) or (L_digitata_M_contig1056_8_1) or (L_digitata_M_contig132562_1_1) or (L_digitata_M_contig8026_1_1) or (L_digitata_M_contig9660_2_1) or (L_digitata_M_contig4376_9_1) or (L_digitata_M_contig1056_10_2 and L_digitata_M_contig1056_8_1) or (L_digitata_M_contig133834_1_1) or (L_digitata_M_contig5253_3_1 and L_digitata_M_contig88209_1_1 and L_digitata_M_contig78853_2_1) or (L_digitata_M_contig144793_1_1 and L_digitata_M_contig108087_1_1) or (L_digitata_M_contig109839_1_1) or (L_digitata_M_contig126858_2_1)

4. 5,10-Methylenetetrahydrofolate:glycine hydroxymethyltransferase (GLYOHMETRANS-RXN)
   L-serine + a tetrahydrofolate ⇌ glycine + a 5,10-methylenetetrahydrofolate + H2O  (cytosol)
   Genes: (L_digitata_M_contig9624_1_1) or (L_digitata_M_contig1892_1_2) or (L_digitata_M_contig101413_1_1 and L_digitata_M_contig48124_3_1 and L_digitata_M_contig126093_1_1 and L_digitata_M_contig108672_1_1 and L_digitata_M_contig33529_2_1 and L_digitata_M_contig79710_1_1 and L_digitata_M_contig131347_1_1 and L_digitata_M_contig9624_1_1) or (L_digitata_M_contig33529_2_1) or (L_digitata_M_contig131347_1_1) or (L_digitata_M_contig48124_3_1) or (L_digitata_M_contig101413_1_1 and L_digitata_M_contig48124_3_1 and L_digitata_M_contig126093_1_1 and L_digitata_M_contig108672_1_1 and L_digitata_M_contig33529_2_1 and L_digitata_M_contig79710_1_1 and L_digitata_M_contig131347_1_1) or (L_digitata_M_contig110087_1_1)

5. RXN0-2921
   a 5,10-methylenetetrahydrofolate + L-glutamate + ATP → a 5,10-methylenetetrahydrofolate + ADP + phosphate  (cytosol)
   Genes: (L_digitata_M_contig8026_1_1 and L_digitata_M_contig133834_1_1) or (L_digitata_M_contig9660_2_1 and L_digitata_M_contig14570_1_1) or (L_digitata_M_contig310_10_2) or (L_digitata_M_contig5253_3_1) or (L_digitata_M_contig8026_1_1) or (L_digitata_M_contig9660_2_1) or (L_digitata_M_contig1056_10_2 and L_digitata_M_contig1056_8_1) or (L_digitata_M_contig14570_1_1) or (L_digitata_M_contig144793_1_1 and L_digitata_M_contig108087_1_1) or (L_digitata_M_contig132562_1_1) or (L_digitata_M_contig1056_8_1) or (L_digitata_M_contig4376_9_1) or (L_digitata_M_contig133834_1_1) or (L_digitata_M_contig5253_3_1 and L_digitata_M_contig88209_1_1 and L_digitata_M_contig78853_2_1) or (L_digitata_M_contig138292_1_1 and L_digitata_M_contig144793_1_1 and L_digitata_M_contig108087_1_1) or (L_digitata_M_contig109839_1_1) or (L_digitata_M_contig126858_2_1)